Organism: Erigeron canadensis
Source: MapMan bin assignment (PLAZA 5.0)

Subgroup 1 (1):
ECA232G3921

Subgroup 2 (1):
ECA232G4495

Subgroup 3 (1):
ECA247G2062

MapMan bin: DNA damage response > base excision repair (BER) > apurinic/apyrimidinic (AP) endonuclease activities
Identifier: 14.5.10
Parent bin: DNA damage response > base excision repair (BER)
Child terms with annotated genes: DNA damage response > base excision repair (BER) > apurinic/apyrimidinic (AP) endonuclease activities > AP-endonuclease (APE1) (1); DNA damage response > base excision repair (BER) > apurinic/apyrimidinic (AP) endonuclease activities > AP-endonuclease (APE2) (1); DNA damage response > base excision repair (BER) > apurinic/apyrimidinic (AP) endonuclease activities > AP-endonuclease (ARP) (1)
